One subsystem of AGORA2 Enterobacter cloacae ERR2221157, a genome-scale metabolic model of Enterobacter cloacae ERR2221157, version 2.01: 8 reactions and 5 genes.

1. 2-Inosose dehydratase, EC 4.2.1.44
   2-Inosose -> D-2,3-Diketo 4-deoxy-epi-inositol + H2O  (cytosol)
   Genes: ERR2221157.contigs.RAST.CDS.2234

2. D-2,3-Diketo 4-deoxy-epi-inositol dehydratase, EC 3.7.1
   D-2,3-Diketo 4-deoxy-epi-inositol + H2O -> 2-deoxy-5-keto-D-gluconic acid + H+  (cytosol)
   Genes: ERR2221157.contigs.RAST.CDS.2227

3. 5-deoxy-glucuronate isomerase (EC 5.3.1.-), EC 5.3.1.30
   5-Deoxy glucuronic acid <-> 2-deoxy-5-keto-D-gluconic acid  (cytosol)
   Genes: ERR2221157.contigs.RAST.CDS.2235

4. 2-Deoxy-5-Keto-D-gluconate kinase, EC 2.7.1.92
   ATP + 2-deoxy-5-keto-D-gluconic acid -> ADP + 6-phosphonato-5-dehydro-2-deoxy-D-gluconate(3-) + H+  (cytosol)
   Genes: ERR2221157.contigs.RAST.CDS.2233 and ERR2221157.contigs.RAST.CDS.2235

5. D-2,3-Dikety 4-deoxy-epi-inisitol dehydratase, EC 3.7.1.22
   D-2,3-Diketo 4-deoxy-epi-inositol + H2O -> 5-Deoxy glucuronic acid + H+  (cytosol)
   Genes: ERR2221157.contigs.RAST.CDS.2227

6. Myo-Inositol 1-Phosphatase, EC 3.1.3.25
   H2O + 1D-myo-inositol 1-phosphate(2-) -> myo-inositol + phosphate  (cytosol)
   Genes: ERR2221157.contigs.RAST.CDS.2191

7. Myo-Inositol 3-Phosphatase, EC 3.1.3.25
   H2O + 1D-myo-inositol 3-phosphate(2-) -> myo-inositol + phosphate  (cytosol)
   Genes: ERR2221157.contigs.RAST.CDS.2191

8. Myo-Inositol 4-Phosphatase, EC 3.1.3.25
   H2O + 1D-myo-inositol 4-phosphate(2-) -> myo-inositol + phosphate  (cytosol)
   Genes: ERR2221157.contigs.RAST.CDS.2191

Genes: ERR2221157.contigs.RAST.CDS.2234, ERR2221157.contigs.RAST.CDS.2235, ERR2221157.contigs.RAST.CDS.2233, ERR2221157.contigs.RAST.CDS.2227, ERR2221157.contigs.RAST.CDS.2191

Subsystem: Inositol phosphate metabolism